A KEGG organism pathway
Organism: Serpentinimonas maccroryi (Prokaryotes > Bacteria > Betaproteobacteria > Serpentinimonas)
The steps and any description are KEGG's general ones. This genome's genes are matched to them by orthology.

Reactions
- 3-Oxo-OPC8-CoA => OPC6-CoA. OPC6-CoA + Acetyl-CoA <=> CoA + 3-Oxo-OPC8-CoA (R07891, EC 2.3.1.16). Catalysed by acetyl-CoA acyltransferase: fadA (SMCB_0193).
- 3-Oxo-OPC6-CoA => OPC4-CoA. OPC4-CoA + Acetyl-CoA <=> CoA + 3-Oxo-OPC6-CoA (R07895, EC 2.3.1.16). Catalysed by acetyl-CoA acyltransferase: fadA.
- 3-Oxo-OPC4-CoA => (+)-7-Isojasmonic acid CoA. (+)-7-Isojasmonic acid CoA + Acetyl-CoA <=> CoA + 3-Oxo-OPC4-CoA (R07899, EC 2.3.1.16). Catalysed by acetyl-CoA acyltransferase: fadA.

Name of this pathway: alpha-Linolenic acid metabolism - Serpentinimonas maccroryi
KEGG pathway cbab00592
Class: Metabolism > Lipid metabolism
